Organism: Brochothrix campestris FSL F6-1037. Proteins placed by automatic annotation (unreviewed entries).

Sub-pathway: 5-aminolevulinate from L-glutamyl-tRNA(Glu)
Step 2 of 2: glutamate-1-semialdehyde 2,1-aminomutase (EC 5.4.3.8). Genes: hemL (BCAMP_04842, W7D5X1)
  (S)-4-amino-5-oxopentanoate = 5-aminolevulinate [RHEA:14265]

Sub-pathway: coproporphyrinogen-III from 5-aminolevulinate
Step 4 of 4: uroporphyrinogen decarboxylase (EC 4.1.1.37). Genes: hemE (BCAMP_11340, W7CFY7)
  uroporphyrinogen III + 4 H(+) = coproporphyrinogen III + 4 CO2 [RHEA:19865]

Pathway: protoporphyrin-IX biosynthesis (porphyrin-containing compound metabolism) in Brochothrix campestris FSL F6-1037.
